Organism: Solanum lycopersicum
Source: MapMan bin assignment (MapMan store resource 539)

Genes assigned to this bin (1):
- LOC101268034 (nucleotidyltransferase family protein)

MapMan bin: RNA processing > RNA homeostasis > Exosome complex > associated co-factor activities > poly(A) RNA polymerase (TRF4)
Identifier: 16.4.2.2.5
Parent bin: RNA processing > RNA homeostasis > Exosome complex > associated co-factor activities
